Valine, leucine and isoleucine degradation in Corynebacterium humireducens NBRC 106098 DSM 45392
Subsystem of EMBL GEMs Corynebacterium humireducens NBRC 106098 DSM 45392, a genome-scale metabolic model of Corynebacterium humireducens NBRC 106098 DSM 45392. It holds 5 reactions and 4 genes.
The model file names no subsystems; reactions are grouped by the subsystem or pathway that their identifiers have in BiGG, VMH, KEGG or MetaCyc, so a group may be only a fragment of its pathway.

1. 3-hydroxyacyl-CoA dehydratase (3-hydroxyisobutyryl-CoA) (mitochondria) (ECOAH12), EC 4.2.1.17
   H2O + 2-Methylprop-2-enoyl-CoA -> (S)-3-Hydroxyisobutyryl-CoA  (cytosol)

2. 2 Methylprop 2 enoyl CoA  2 Methylbut 2 enoyl CoA (ECOAH9ir), EC 4.2.1.17
   H2O + Trans-2-Methylbut-2-enoyl-CoA <-> (S)-3-Hydroxy-2-methylbutyryl-CoA  (cytosol)
   Genes: WP_040087066.1 or WP_040087069.1

3. 3 hydroxyacyl CoA dehydrogenase  2 Methylacetoacetyl CoA (HACD9), EC 1.1.1.35
   NAD+ + (S)-3-Hydroxy-2-methylbutyryl-CoA <-> H+ + NADH + 2-Methyl-3-acetoacetyl-CoA  (cytosol)
   Genes: WP_040084732.1

4. 2-Methylacetyl-CoA thiolase (MACCOAT), EC 2.3.1.9
   CoA + 2-Methyl-3-acetoacetyl-CoA -> Acetyl-CoA + Propanoyl-CoA  (cytosol)
   Genes: WP_040086519.1

5. 2-oxoisovalerate dehydrogenase (acylating; 3-methyl-2-oxopentanoate) (OIVD3), EC 1.2.1.25
   (S)-3-Methyl-2-oxopentanoate + CoA + NAD+ -> CO2 + NADH + 2-Methylbutanoyl-CoA  (cytosol)